Organism: Amborella trichopoda
Source: MapMan bin assignment (PLAZA 5.0)

Genes assigned to this bin (1):
- ATR0118G022

MapMan bin: Solute transport > carrier-mediated transport > DMT superfamily > NST-TPT group > nucleotide sugar transporter (ROCK)
Identifier: 24.2.1.1.9
Parent bin: Solute transport > carrier-mediated transport > DMT superfamily > NST-TPT group
